Amino Acid Metabolism in Moraxella ovis 199 55
Subsystem of EMBL GEMs Moraxella ovis 199 55, a genome-scale metabolic model of Moraxella ovis 199 55. It holds 3 reactions and 4 genes.
The model file names no subsystems; reactions are grouped by the subsystem or pathway that their identifiers have in BiGG, VMH, KEGG or MetaCyc, so a group may be only a fragment of its pathway.

1. Carboxyspermidine dehydrogenase, EC 1.5.1.43
   L-Aspartate 4-semialdehyde + H+ + NADPH + Putrescine => H2O + NADP+ + Carboxyspermidine  (cytosol)
   Genes: WP_063513954.1

2. Carboxynorspermidine decarboxylase, EC 4.1.1.96
   H+ + Carboxyspermidine => CO2 + Spermidine  (cytosol)
   Genes: WP_084260614.1

3. Ornithine transacetylase, EC 2.3.1.35
   N2-Acetyl-L-ornithine + L-Glutamate <=> N-Acetyl-L-glutamate + Ornithine  (cytosol)
   Genes: WP_063513858.1 or WP_063514098.1

Genes: WP_084260614.1, WP_063513954.1, WP_063513858.1, WP_063514098.1